# Lysine degradation - Streptomyces dengpaensis
KEGG pathway sdx00310
Organism: Streptomyces dengpaensis (Prokaryotes > Bacteria > Actinomycetota > Streptomyces)
The steps and any description are KEGG's general ones. This genome's genes are matched to them by orthology.
Class: Metabolism > Amino acid metabolism

## Lysine degradation, bacteria, L-lysine => glutarate => succinate/acetyl-CoA (module M00957, partly present)
1) L-Lysine => 5-Aminopentanamide. L-Lysine + Oxygen <=> 5-Aminopentanamide + CO2 + H2O (R00449, EC 1.13.12.2). Catalysed by lysine 2-monooxygenase: C4B68_33600.
2) 5-Aminopentanamide => 5-Aminopentanoate. 5-Aminopentanamide + H2O <=> 5-Aminopentanoate + Ammonia (R02273, EC 3.5.1.30). Catalysed by 5-aminopentanamidase: C4B68_33595.
3) 5-Aminopentanoate <=> 5-Oxopentanoate. 5-Aminopentanoate + 2-Oxoglutarate <=> 5-Oxopentanoate + L-Glutamate (R02274, EC 2.6.1.48). Catalysed by 4-aminobutyrate aminotransferase / (S)-3-amino-2-methylpropionate transaminase / 5-aminovalerate transaminase: gabT (C4B68_10930).
4) 5-Oxopentanoate <=> Glutarate. 5-Oxopentanoate + NAD+ + H2O <=> Glutarate + NADH + H+ (R02401, EC 1.2.1.20). Catalysed by succinate-semialdehyde dehydrogenase / glutarate-semialdehyde dehydrogenase: C4B68_04235, C4B68_05935, gabD2 (C4B68_15800), C4B68_35510.
5) Glutarate + 2-Oxoglutarate => (S)-2-Hydroxyglutarate + Succinate. Reaction R12216. No gene is listed for this step.
6) (S)-2-Hydroxyglutarate => 2-Oxoglutarate. (S)-2-Hydroxyglutarate + Quinone <=> 2-Oxoglutarate + Hydroquinone (R12217, EC 1.1.5.13). Catalysed by (S)-2-hydroxyglutarate dehydrogenase: C4B68_21495.
7) From the product of step 4: Glutarate => Glutaryl-CoA. Reaction R13035. No gene is listed for this step.
8) Glutaryl-CoA => Crotonoyl-CoA. Glutaryl-CoA + Electron-transferring flavoprotein <=> Crotonoyl-CoA + Reduced electron-transferring flavoprotein + CO2 (R02488, EC 1.3.8.6). Catalysed by glutaryl-CoA dehydrogenase: C4B68_31790, C4B68_38790.
9) Crotonoyl-CoA => (S)-3-Hydroxybutanoyl-CoA. (S)-3-Hydroxybutanoyl-CoA <=> Crotonoyl-CoA + H2O (R03026, EC 4.2.1.17). Catalysed by enoyl-CoA hydratase: C4B68_11970; 3-hydroxyacyl-CoA dehydrogenase / enoyl-CoA hydratase / 3-hydroxybutyryl-CoA epimerase: C4B68_04965.
10) (S)-3-Hydroxybutanoyl-CoA <=> Acetoacetyl-CoA. (S)-3-Hydroxybutanoyl-CoA + NAD+ <=> Acetoacetyl-CoA + NADH + H+ (R01975, EC 1.1.1.35). Catalysed by 3-hydroxyacyl-CoA dehydrogenase / enoyl-CoA hydratase / 3-hydroxybutyryl-CoA epimerase: C4B68_04965.
11) Acetoacetyl-CoA => Acetyl-CoA. 2 Acetyl-CoA <=> CoA + Acetoacetyl-CoA (R00238, EC 2.3.1.9). Catalysed by acetyl-CoA C-acetyltransferase: C4B68_04970, C4B68_12300, C4B68_23840, C4B68_37065.

## Further reactions
  Enzyme N6-(dihydrolipoyl)lysine => Enzyme N6-(lipoyl)lysine. Enzyme N6-(dihydrolipoyl)lysine + NAD+ <=> Enzyme N6-(lipoyl)lysine + NADH + H+ (R07618, EC 1.8.1.4). Catalysed by dihydrolipoyl dehydrogenase: lpdA (C4B68_29285), lpdA (C4B68_37860).
  Cadaverine => 5-Aminopentanal. Cadaverine + 2-Oxoglutarate <=> 5-Aminopentanal + L-Glutamate (R12214, EC 2.6.1.82). Catalysed by putrescine aminotransferase: C4B68_04435.
  4-Trimethylammoniobutanal => 4-Trimethylammoniobutanoate. 4-Trimethylammoniobutanal + NAD+ + H2O <=> 4-Trimethylammoniobutanoate + NADH + H+ (R03283, EC 1.2.1.3). Catalysed by aldehyde dehydrogenase (NAD+): C4B68_14940, C4B68_17880, C4B68_28260, C4B68_32030, C4B68_37105.
